Cobalamine/B12 biosynthesis in Halarchaeum sp. CBA1220

Genome GCF_003721175.2 (Euryarchaeota); 12 of 24 orthologous groups present.

- CysG, Uroporphyrinogen-III C-methyltransferase (COG0007; EC 2.1.1.107): EFA46_RS04435 (WP_123074449.1, 251 aa)
  uroporphyrinogen III + 2 S-adenosyl-L-methionine = precorrin-2 + 2 S-adenosyl-L-homocysteine + H(+)
- CobB, Cobyrinic acid a,c-diamide synthase (COG1797; EC 6.3.5.9;EC6.3.5.11): EFA46_RS13435 (WP_123079158.1, 442 aa)
  hydrogenobyrinate + 2 L-glutamine + 2 ATP + 2 H2O = hydrogenobyrinate a,c-diamide + 2 L-glutamate + 2 ADP + 2 phosphate + 2 H(+); cob(II)yrinate + 2 L-glutamine + 2 ATP + 2 H2O = cob(II)yrinate a,c diamide + 2 L-glutamate + 2 ADP + 2 phosphate + 2 H(+)
- CobT2, Cobalamin biosynthesis cobaltochelatase CobT subunit (COG4547; EC 6.6.1.2): EFA46_RS15835 (WP_176969922.1, 893 aa)
  hydrogenobyrinate a,c-diamide + Co(2+) + ATP + H2O = cob(II)yrinate a,c diamide + ADP + phosphate + 5 H(+)
- BtuR, ATP:corrinoid adenosyltransferase (COG2109; EC 2.5.1.17): EFA46_RS13430 (WP_123079156.1, 237 aa)
  (1) 2 cob(II)alamin + reduced [electron-transfer flavoprotein] + 2 ATP = 2 adenosylcob(III)alamin + 2 triphosphate + oxidized [electron-transfer flavoprotein] + 3 H(+). (2) 2 cob(II)yrinate a,c diamide + reduced [electron-transfer flavoprotein] + 2 ATP = 2 adenosylcob(III)yrinate a,c-diamide + 2 triphosphate + oxidized [electron-transfer flavoprotein] + 3 H(+)
- PduO, Cob(II)alamin adenosyltransferase (COG2096; EC 2.5.1.17): EFA46_RS00725 (WP_123075712.1, 177 aa)
  (1) 2 cob(II)alamin + reduced [electron-transfer flavoprotein] + 2 ATP = 2 adenosylcob(III)alamin + 2 triphosphate + oxidized [electron-transfer flavoprotein] + 3 H(+). (2) 2 cob(II)yrinate a,c diamide + reduced [electron-transfer flavoprotein] + 2 ATP = 2 adenosylcob(III)yrinate a,c-diamide + 2 triphosphate + oxidized [electron-transfer flavoprotein] + 3 H(+)
- CobQ, Cobyric acid synthase (COG1492; EC 6.3.5.10): EFA46_RS13425 (WP_123079154.1, 495 aa)
  adenosylcob(III)yrinate a,c-diamide + 4 L-glutamine + 4 ATP + 4 H2O = adenosylcob(III)yrate + 4 L-glutamate + 4 ADP + 4 phosphate + 4 H(+)
- CbiB, Cobalamin biosynthesis protein CobD/CbiB (COG1270; EC 6.3.1.10): EFA46_RS13465 (WP_123079168.1, 299 aa)
  (1) (R)-1-aminopropan-2-yl phosphate + adenosylcob(III)yrate + ATP = adenosylcob(III)inamide phosphate + ADP + phosphate + H(+). (2) (R)-1-aminopropan-2-ol + adenosylcob(III)yrate + ATP = adenosylcob(III)inamide + ADP + phosphate + H(+)
- CobY, GTP:adenosylcobinamide-phosphate guanylyltransferase (COG2266; EC 2.7.7.62): EFA46_RS13455 (WP_123079164.1, 185 aa)
  adenosylcob(III)inamide phosphate + GTP + H(+) = adenosylcob(III)inamide-GDP + diphosphate
- CobS, Cobalamin synthase CobS (adenosylcobinamide-GDP ribazoletransferase) (COG0368; EC 2.7.8.26): EFA46_RS13460 (WP_123079166.1, 249 aa)
  (1) alpha-ribazole + adenosylcob(III)inamide-GDP = adenosylcob(III)alamin + GMP + H(+). (2) alpha-ribazole 5'-phosphate + adenosylcob(III)inamide-GDP = adenosylcob(III)alamin 5'-phosphate + GMP + H(+)
- SirB, Sirohydrochlorin ferrochelatase (COG2138; EC 4.99.1.3): EFA46_RS09225 (WP_123076452.1, 295 aa)
  (1) Co-sirohydrochlorin + 2 H(+) = sirohydrochlorin + Co(2+). (2) Co-precorrin-2 + 3 H(+) = precorrin-2 + Co(2+)
- CobT, NaMN:DMB phosphoribosyltransferase (COG2038; EC 2.4.2.21): EFA46_RS13450 (WP_123079162.1, 337 aa)
  5,6-dimethylbenzimidazole + nicotinate beta-D-ribonucleotide = alpha-ribazole 5'-phosphate + nicotinate + H(+)
- CbiZ, Adenosylcobinamide hydrolase (COG1865; EC 3.5.1.90): EFA46_RS13440 (WP_123079160.1, 232 aa)
  adenosylcob(III)inamide + H2O = (R)-1-aminopropan-2-ol + adenosylcob(III)yrate
Not found in this genome: CobF (COG2243), CobJ (COG1010), CobM (COG2875), CobK (COG2099), CobL (COG2241), CobL (COG2242), CobH (COG2082), CobN (COG1429), CobU (COG2087), CbiK (COG4822), CbiG (COG2073), CbiD (COG1903)
